One subsystem of EMBL GEMs Anaerolinea thermophila UNI 1, a genome-scale metabolic model of Anaerolinea thermophila UNI 1: 70 reactions and 53 genes.
The model file names no subsystems; reactions are grouped by the subsystem or pathway that their identifiers have in BiGG, VMH, KEGG or MetaCyc, so a group may be only a fragment of its pathway.

reaction | equation | compartment | EC | gene rule | PMID
2  hydroxymethyl phenol transport inout via proton symport | H+ [extracellular space] + 2 Hydroxymethyl phenol [extracellular space] <-> H+ [cytosol] + 2 Hydroxymethyl phenol [cytosol] | several | - | - | -
2 Phosphoglycolate transport inout via proton symport | H+ [extracellular space] + 2-Phosphoglycolate [extracellular space] <-> 2-Phosphoglycolate [cytosol] + H+ [cytosol] | several | - | - | -
4-hydroxy-L-threonine transport | 4-Hydroxy-L-threonine [extracellular space] <-> 4-Hydroxy-L-threonine [periplasm] | several | - | - | -
L arabinitol transport via passive diffusion | L Arabinitol [extracellular space] <-> L Arabinitol [cytosol] | several | - | - | -
Adenosine transport in via proton symport | Adenosine [extracellular space] + H+ [extracellular space] -> Adenosine [cytosol] + H+ [cytosol] | several | - | - | -
L-alanine transport via ABC system | ATP [cytosol] + H2O [cytosol] + L-Alanine [extracellular space] -> ADP [cytosol] + L-Alanine [cytosol] + H+ [cytosol] + Phosphate [cytosol] | several | - | WP_013559709.1 and WP_013559710.1 and WP_013559711.1 and WP_013559712.1 and WP_041455376.1 | -
Arbutin transport via PEPPyr PTS | Phosphoenolpyruvate [cytosol] + Arbutin [extracellular space] -> Arbutin 6-phosphate [cytosol] + Pyruvate [cytosol] | several | - | - | -
Calcium efflux  via ABC system | ATP [cytosol] + Calcium [cytosol] + H2O [cytosol] -> ADP [cytosol] + H+ [cytosol] + Phosphate [cytosol] + Calcium [extracellular space] | several | 3.6.3, 3.6.3.8 | WP_013561492.1 | -
Calcium transport inout via proton antiporter | Calcium [cytosol] + H+ [extracellular space] <-> H+ [cytosol] + Calcium [extracellular space] | several | - | WP_013559930.1 | -
Cellobiose transport via ATP transporter | ATP [cytosol] + H2O [cytosol] + Cellobiose [extracellular space] -> ADP [cytosol] + H+ [cytosol] + Phosphate [cytosol] + Cellobiose [cytosol] | several | - | WP_013559092.1 and WP_013559093.1 and WP_013559094.1 and WP_013559095.1 and WP_013559096.1 | -
Citrate transport in via Zn complex | Citrate [extracellular space] + H+ [extracellular space] + Zinc [extracellular space] -> Citrate [cytosol] + H+ [cytosol] + Zinc [cytosol] | several | - | - | -
Chloride transport via proton antiport (2:1) (periplasm) | H+ [cytosol] + 2 Chloride [extracellular space] <-> 2 Chloride [cytosol] + H+ [extracellular space] | several | - | - | -
COAt | CoA [extracellular space] <-> CoA [cytosol] | several | - | - | -
Copper export via ATPase | ATP [cytosol] + Cu2+ [cytosol] + H2O [cytosol] -> ADP [cytosol] + H+ [cytosol] + Phosphate [cytosol] + Cu2+ [extracellular space] | several | 3.6.3.4 | WP_013559681.1 | -
Cys Gly transport in via symport | Cys-Gly [extracellular space] + H+ [extracellular space] -> Cys-Gly [cytosol] + H+ [cytosol] | several | - | - | -
L cystine transport via ABC system | ATP [cytosol] + H2O [cytosol] + L-Cystathionine [extracellular space] -> ADP [cytosol] + L-Cystathionine [cytosol] + H+ [cytosol] + Phosphate [cytosol] | several | - | - | -
Dodecanoate transport via proton symport | Dodecanoate (n-C12:0) [periplasm] + H+ [periplasm] -> Dodecanoate (n-C12:0) [cytosol] + H+ [cytosol] | several | - | - | -
Dextrin transport in via proton symport | H+ [extracellular space] + Dextrin [extracellular space] -> H+ [cytosol] + Dextrin [cytosol] | several | - | - | -
Ethanolamine transport inout via proton symport | Ethanolamine [extracellular space] + H+ [extracellular space] -> Ethanolamine [cytosol] + H+ [cytosol] | several | - | WP_013559143.1 | -
Iron (II) transport via ABC system | ATP [cytosol] + H2O [cytosol] + Fe2+ [extracellular space] -> ADP [cytosol] + Fe2+ [cytosol] + H+ [cytosol] + Phosphate [cytosol] | several | - | WP_013559739.1 or (WP_013561339.1 and WP_013561340.1 and WP_013561341.1) | -
Iron  III  dicitrate transport via ABC system | ATP [cytosol] + H2O [cytosol] + 2 Citrate [extracellular space] + Fe3+ [extracellular space] -> ADP [cytosol] + 2 Citrate [cytosol] + Fe3+ [cytosol] + H+ [cytosol] + Phosphate [cytosol] | several | - | - | -
Folate transport via proton simport | H+ [extracellular space] + Folate [extracellular space] <-> H+ [cytosol] + Folate [cytosol] | several | - | - | -
D gluconate transport via proton symport | H+ [extracellular space] + D Gluconate [extracellular space] -> H+ [cytosol] + D Gluconate [cytosol] | several | - | - | -
D-glucuronate transport via proton symport, reversible | D-Glucuronate [extracellular space] + H+ [extracellular space] <-> D-Glucuronate [cytosol] + H+ [cytosol] | several | - | - | -
Glucan transport via ATP transporter | ATP [cytosol] + H2O [cytosol] + Beta-1,3/1,4-glucan (Barley, n=6, Glc beta1->3,4 Glc) [extracellular space] -> ADP [cytosol] + H+ [cytosol] + Phosphate [cytosol] + Beta-1,3/1,4-glucan (Barley, n=6, Glc beta1->3,4 Glc) [cytosol] | several | - | - | -
Glucan transport via ATP transporter | ATP [cytosol] + H2O [cytosol] + Beta-1,3/1,4-glucan (Barley, n=4, Glc beta1->3,4 Glc) [extracellular space] -> ADP [cytosol] + H+ [cytosol] + Phosphate [cytosol] + Beta-1,3/1,4-glucan (Barley, n=4, Glc beta1->3,4 Glc) [cytosol] | several | - | - | -
Glyoxylate transport in via proton symport | H+ [extracellular space] + Glyoxylate [extracellular space] -> Glyoxylate [cytosol] + H+ [cytosol] | several | - | - | -
Hexadecanoate transport via proton symport | H+ [periplasm] + Hexadecanoate (n-C16:0) [periplasm] -> H+ [cytosol] + Hexadecanoate (n-C16:0) [cytosol] | several | - | WP_013559910.1 | -
Mercury transport | Hg2+ [extracellular space] <-> Hg2+ [cytosol] | several | - | - | -
Hydroquinone transport inout via proton symport | H+ [extracellular space] + Hydroquinone [extracellular space] <-> H+ [cytosol] + Hydroquinone [cytosol] | several | - | - | -
Indoleacetaldehyde transport  extracellular | Indole 3 acetaldehyde [cytosol] <-> Indole 3 acetaldehyde [extracellular space] | several | - | - | -
L-isoleucine transport via ABC system | ATP [cytosol] + H2O [cytosol] + L-Isoleucine [extracellular space] -> ADP [cytosol] + H+ [cytosol] + L-Isoleucine [cytosol] + Phosphate [cytosol] | several | - | WP_013559709.1 and WP_013559710.1 and WP_013559711.1 and WP_013559712.1 and WP_041455376.1 | -
Inositol transport in via proton symport | H+ [extracellular space] + Myo-Inositol [extracellular space] <-> H+ [cytosol] + Myo-Inositol [cytosol] | several | - | - | -
Lactose transport via ABC system (import) | ATP [cytosol] + H2O [cytosol] + Lactose [extracellular space] -> ADP [cytosol] + H+ [cytosol] + Lactose [cytosol] + Phosphate [cytosol] | several | - | WP_013558834.1 and WP_013559233.1 and WP_013559234.1 | -
L-leucine transport via ABC system | ATP [cytosol] + H2O [cytosol] + L-Leucine [extracellular space] -> ADP [cytosol] + H+ [cytosol] + L-Leucine [cytosol] + Phosphate [cytosol] | several | - | WP_013559709.1 and WP_013559710.1 and WP_013559711.1 and WP_013559712.1 and WP_041455376.1 | -
Laminoribiose transport via ABC-transporter | ATP [cytosol] + H2O [cytosol] + Laminaribiose [extracellular space] -> ADP [cytosol] + H+ [cytosol] + Phosphate [cytosol] + Laminaribiose [cytosol] | several | - | WP_013559092.1 and WP_013559093.1 and WP_013559094.1 and WP_013559095.1 and WP_013559096.1 | -
L malate reversible transport via proton symport | H+ [extracellular space] + L-Malate [extracellular space] <-> H+ [cytosol] + L-Malate [cytosol] | several | - | - | -
Mannobiose transport via ABC transporter | ATP [cytosol] + H2O [cytosol] + Mannobiose (beta-1,4) [extracellular space] -> ADP [cytosol] + H+ [cytosol] + Phosphate [cytosol] + Mannobiose (beta-1,4) [cytosol] | several | - | WP_013559092.1 and WP_013559093.1 and WP_013559094.1 and WP_013559095.1 and WP_013561477.1 | -
Mannotetraose transport via ABC transporter | ATP [cytosol] + H2O [cytosol] + Mannotetraose [extracellular space] -> ADP [cytosol] + H+ [cytosol] + Phosphate [cytosol] + Mannotetraose [cytosol] | several | - | - | -
Magnesium transport via ABC system | ATP [cytosol] + H2O [cytosol] + Magnesium [extracellular space] -> ADP [cytosol] + H+ [cytosol] + Magnesium [cytosol] + Phosphate [cytosol] | several | 3.6.3.2 | WP_013559161.1 or WP_013559955.1 | -
Magnesium transport in/out via permease (no H+) | Magnesium [extracellular space] -> Magnesium [cytosol] | several | - | WP_013560206.1 | -
Manganese transport in via proton symport | H+ [extracellular space] + Mn2+ [extracellular space] -> H+ [cytosol] + Mn2+ [cytosol] | several | - | WP_013559165.1 | -
Molybdate transport via ABC system | ATP [cytosol] + H2O [cytosol] + Molybdate [extracellular space] -> ADP [cytosol] + H+ [cytosol] + Molybdate [cytosol] + Phosphate [cytosol] | several | 3.6.3.29 | WP_013558855.1 and WP_013559384.1 and WP_013560504.1 | -
O-antigen unit (O5) translocase | H+ [periplasm] + Undecaprenyl diphosphate galactose-rhamnose-mannose-abequose-acetyl [cytosol] -> H+ [cytosol] + Undecaprenyl diphosphate galactose-rhamnose-mannose-abequose-acetyl [periplasm] | several | - | - | -
O-antigen unit (O5) translocase | Undecaprenyl diphosphate galactose-rhamnose-mannose-abequose-acetyl [periplasm] -> Undecaprenyl diphosphate galactose-rhamnose-mannose-abequose-acetyl [extracellular space] | several | - | - | -
Octadecanoate transport via proton symport | H+ [extracellular space] + Octadecanoate (n-C18:0) [extracellular space] -> H+ [cytosol] + Octadecanoate (n-C18:0) [cytosol] | several | - | - | -
Octadecanoate transport via proton symport | H+ [periplasm] + Octadecanoate (n-C18:0) [periplasm] -> H+ [cytosol] + Octadecanoate (n-C18:0) [cytosol] | several | - | - | -
PACt2r | H+ [extracellular space] + Phenylacetic acid [extracellular space] <-> H+ [cytosol] + Phenylacetic acid [cytosol] | several | - | - | -
Phosphate transport via ABC system | ATP [cytosol] + H2O [cytosol] + Phosphate [extracellular space] -> ADP [cytosol] + H+ [cytosol] + 2 Phosphate [cytosol] | several | 3.6.3.27 | WP_013561149.1 or (WP_013558694.1 and WP_013558695.1 and WP_013558696.1 and WP_013561149.1) | -
Raffinose transport in via proton symport | H+ [extracellular space] + Raffinose [extracellular space] -> H+ [cytosol] + Raffinose [cytosol] | several | - | - | -
Riboflavin transport in via proton symport | H+ [extracellular space] + Riboflavin [extracellular space] -> H+ [cytosol] + Riboflavin [cytosol] | several | - | - | -
Salicin transport via PEP:Pyr PTS | Phosphoenolpyruvate [cytosol] + Salicin [extracellular space] -> Pyruvate [cytosol] + Salicin 6-phosphate [cytosol] | several | - | - | -
Sulfate transport in via proton symport | H+ [extracellular space] + Sulfate [extracellular space] -> H+ [cytosol] + Sulfate [cytosol] | several | - | WP_013561266.1 | -
Sulfur diffusion | Sulfur [extracellular space] <-> Sulfur [cytosol] | several | - | none (spontaneous) | -
Trehalose  transport via ABC system | ATP [cytosol] + H2O [cytosol] + Trehalose [extracellular space] -> ADP [cytosol] + H+ [cytosol] + Phosphate [cytosol] + Trehalose [cytosol] | several | - | - | -
Trehalose transport via PEP:Pyr PTS | Phosphoenolpyruvate [cytosol] + Trehalose [extracellular space] -> Pyruvate [cytosol] + Alpha,alpha'-Trehalose 6-phosphate [cytosol] | several | 2.7.1.69 | - | -
Tetradecanoate transport via proton symport | H+ [periplasm] + Tetradecanoate (n-C14:0) [periplasm] -> H+ [cytosol] + Tetradecanoate (n-C14:0) [cytosol] | several | - | - | -
Uracil transport in via proton symport | H+ [extracellular space] + Uracil [extracellular space] -> H+ [cytosol] + Uracil [cytosol] | several | - | WP_013559002.1 | -
Urate permease | H+ [extracellular space] + Urate [extracellular space] <-> H+ [cytosol] + Urate [cytosol] | several | - | - | -
L-valine transport via ABC system | ATP [cytosol] + H2O [cytosol] + L-Valine [extracellular space] -> ADP [cytosol] + H+ [cytosol] + Phosphate [cytosol] + L-Valine [cytosol] | several | - | WP_013559709.1 and WP_013559710.1 and WP_013559711.1 and WP_013559712.1 and WP_041455376.1 | -
Xylotriose ABC transport | ATP [cytosol] + H2O [cytosol] + Xylotriose [extracellular space] -> ADP [cytosol] + H+ [cytosol] + Phosphate [cytosol] + Xylotriose [cytosol] | several | - | - | -
D-xylose transport via ABC system | ATP [cytosol] + H2O [cytosol] + D-Xylose [extracellular space] -> ADP [cytosol] + H+ [cytosol] + Phosphate [cytosol] + D-Xylose [cytosol] | several | - | (WP_013558976.1 and WP_013559139.1 and WP_013560120.1) or (WP_013560116.1 and WP_013560117.1 and WP_013560118.1) or (WP_013559310.1 and WP_013559517.1 and WP_013559518.1 and WP_013559519.1 and WP_013559520.1) | -
Oligo-xylan ABC transport | ATP [cytosol] + H2O [cytosol] + Xylan (4 backbone units, 1 glcur side chain) [extracellular space] -> ADP [cytosol] + H+ [cytosol] + Phosphate [cytosol] + Xylan (4 backbone units, 1 glcur side chain) [cytosol] | several | - | WP_013559310.1 and WP_013559517.1 and WP_013559518.1 and WP_013559519.1 and WP_013559520.1 | -
Xylobiose ABC transport | ATP [cytosol] + H2O [cytosol] + Xylobiose [extracellular space] -> ADP [cytosol] + H+ [cytosol] + Phosphate [cytosol] + Xylobiose [cytosol] | several | - | - | -
Cobalt transport via ABC system | ATP [cytosol] + H2O [cytosol] + Co2+ [extracellular space] -> ADP [cytosol] + Co2+ [cytosol] + H+ [cytosol] + Phosphate [cytosol] | several | - | WP_013559972.1 and WP_081460218.1 | -
Cobalt (Co+2) transport via diffusion (extracellular to cytoplasm) | Co2+ [cytosol] <-> Co2+ [extracellular space] | several | - | WP_013560206.1 | -
Formate transport in via proton symport | Formate [extracellular space] + H+ [extracellular space] -> Formate [cytosol] + H+ [cytosol] | several | - | WP_013561363.1 | -
Formate transport via diffusion | Formate [cytosol] -> Formate [extracellular space] | several | - | WP_013561363.1 | -
D-ribose transport via ABC system | ATP [cytosol] + H2O [cytosol] + D-Ribose [extracellular space] -> ADP [cytosol] + H+ [cytosol] + Phosphate [cytosol] + D-Ribose [cytosol] | several | 3.6.3.17 | WP_013558973.1 and WP_013558974.1 and WP_013558975.1 and WP_013558976.1 | -
D ribose transport out via ABC system | ATP [cytosol] + H2O [cytosol] + D-Ribose [cytosol] -> ADP [cytosol] + H+ [cytosol] + Phosphate [cytosol] + D-Ribose [extracellular space] | several | - | WP_013558973.1 and WP_013558974.1 and WP_013558975.1 and WP_013558976.1 | -

Subsystem: Transport